Glycine, serine and threonine metabolism in Rhodoferax fermentans JCM 7819
Subsystem of EMBL GEMs Rhodoferax fermentans JCM 7819, a genome-scale metabolic model of Rhodoferax fermentans JCM 7819. It holds 4 reactions and 1 gene.
The model file names no subsystems; reactions are grouped by the subsystem or pathway that their identifiers have in BiGG, VMH, KEGG or MetaCyc, so a group may be only a fragment of its pathway.

reaction | equation | compartment | EC | gene rule | PMID
Betaine-aldehyde dehydrogenase | Betaine aldehyde + H2O + NAD+ -> Glycine betaine + 2 H+ + NADH | cytosol | 1.2.1.8 | - | -
Betaine-homocysteine S-methyltransferase | Glycine betaine + L-Homocysteine -> L-Methionine + N,N-Dimethylglycine | cytosol | 2.1.1.5 | - | -
DMGDH | FAD + H2O + N,N-Dimethylglycine <-> FADH2 + Formaldehyde + Sarcosine | cytosol | - | - | -
SER AL | L-Serine -> H+ + Pyruvate + Ammonia | cytosol | 4.3.1.19 | WP_078365310.1 | -